EMBL GEMs Sediminibacillus halophilus CGMCC 1 6199: Amino Acid Metabolism
Organism: Sediminibacillus halophilus CGMCC 1 6199
3 reactions and 3 genes.
The model file names no subsystems; reactions are grouped by the subsystem or pathway that their identifiers have in BiGG, VMH, KEGG or MetaCyc, so a group may be only a fragment of its pathway.

1. L-alanine dehydrogenase, EC 1.4.1.1
   L-Alanine + H2O + NAD+ => H+ + NADH + Ammonium + Pyruvate  (cytosol)
   Genes: WP_074601040.1

2. Pyridoxal-5-phosphate synthase
   Glyceraldehyde 3-phosphate + L-Glutamine + Alpha-D-Ribose 5-phosphate => L-Glutamate + H+ + 3 H2O + Phosphate + Pyridoxal 5'-phosphate  (cytosol)

3. Ornithine transacetylase, EC 2.3.1.35
   N2-Acetyl-L-ornithine + L-Glutamate <=> N-Acetyl-L-glutamate + Ornithine  (cytosol)
   Genes: WP_074598305.1 or WP_074599613.1